Organism: Rattus norvegicus (translated from human by orthology)
Evidence: text mining, prediction, high-throughput screens or automatic expansion of pathway diagrams; not curated as such by hand

Text-mined or predicted regulation:
Tp53 (Cellular tumor antigen p53) induces transcription of [this gene product] [GEREDB, RegNetwork, TRED, DoRothEA confidence D; PMID 15088070]
Transcription factors without a cited paper, each regulates transcription of [this gene product]: A0A0G2JSI8, Rara [RegNetwork, TRED, DoRothEA confidence D]; A0A8I5ZMQ8, Ets1, Foxa1, Hnf4a, Mitf, Tfap2c [PAZAR, DoRothEA confidence D]; Egr1 [ENCODE-proximal, PAZAR, DoRothEA confidence D]

Target: Smpd1
Identifier: F7ETC0